Organism: Spirodela polyrhiza
Source: MapMan bin assignment (MapMan store resource 545)

UDP-glucose:sterol glucosyltransferase (2):
spipo1g0017900, spipo9g0039900

MapMan bin: Lipid metabolism > phytosterol metabolism > phytosterol glycosylation
Identifier: 5.5.3
Parent bin: Lipid metabolism > phytosterol metabolism
Child terms with annotated genes: Lipid metabolism > phytosterol metabolism > phytosterol glycosylation > UDP-glucose:sterol glucosyltransferase (2)
